Polypeptide chain elongation in Dendrothele bispora CBS 962.96

Class: Protein biosynthesis. Proteins placed by automatic annotation (unreviewed entries).

Member. Genes: K435DRAFT_664682 (A0A4S8M3P7), K435DRAFT_754885 (A0A4V4HFU8)
  ATP + H2O = ADP + phosphate + H(+) [RHEA:13065]
Other members. Genes: MEF1 (K435DRAFT_838377, A0A4S8M7P9)
